Protoporphyrin-IX biosynthesis in Brachybacterium alimentarium

Class: Porphyrin-containing compound metabolism. Proteins placed by automatic annotation (unreviewed entries).

Sub-pathway: 5-aminolevulinate from L-glutamyl-tRNA(Glu)
Step 1 of 2: glutamyl-tRNA reductase (EC 1.2.1.70). Genes: hemA (CIK66_13605, A0A2A3YH02)
  (S)-4-amino-5-oxopentanoate + tRNA(Glu) + NADP(+) = L-glutamyl-tRNA(Glu) + NADPH + H(+) [RHEA:12344]
Step 2 of 2: glutamate-1-semialdehyde 2,1-aminomutase (EC 5.4.3.8). Genes: hemL (CIK66_13565, A0A2A3YGY9)
  (S)-4-amino-5-oxopentanoate = 5-aminolevulinate [RHEA:14265]

Sub-pathway: coproporphyrinogen-III from 5-aminolevulinate
Step 1 of 4: porphobilinogen synthase (EC 4.2.1.24). Genes: CIK66_13570 (A0A2A3YH20)
  2 5-aminolevulinate = porphobilinogen + 2 H2O + H(+) [RHEA:24064]
Step 3 of 4: uroporphyrinogen-III synthase (EC 4.2.1.75). Genes: CIK66_13575 (A0A2A3YHL3)
  hydroxymethylbilane = uroporphyrinogen III + H2O [RHEA:18965]
Step 4 of 4: uroporphyrinogen decarboxylase (EC 4.1.1.37). Genes: hemE (CIK66_13600, A0A2A3YH37)
  uroporphyrinogen III + 4 H(+) = coproporphyrinogen III + 4 CO2 [RHEA:19865]
